Glycolysis in Lates calcarifer

Class: Carbohydrate degradation. Proteins placed by automatic annotation (unreviewed entries).

Sub-pathway: D-glyceraldehyde 3-phosphate and glycerone phosphate from D-glucose
Step 1 of 4: hexokinase (EC 2.7.1.1); glucokinase (EC 2.7.1.2). Genes: ENSLCAG00010016939.1 (A0A4W6EHQ9), HK1 (A0A4W6ESE8), ENSLCAG00010021560.1 (A0A4W6F5X1), ENSLCAG00010025991.1 (A0A4W6FXP4)
  D-glucose + ATP = D-glucose 6-phosphate + ADP + H(+) [RHEA:17825]
  a D-hexose + ATP = a D-hexose 6-phosphate + ADP + H(+) [RHEA:22740]
Step 1 of 4: hexokinase (EC 2.7.1.1); glucokinase (EC 2.7.1.2). Genes: GCK (A0A4W6BSD7), hk2 (A0A4W6EI25), HK1 (A0A4W6EPS3), ENSLCAG00010025991.1 (A0A4W6FXT4)
  D-glucose + ATP = D-glucose 6-phosphate + ADP + H(+) [RHEA:17825]
  a D-hexose + ATP = a D-hexose 6-phosphate + ADP + H(+) [RHEA:22740]
  D-fructose + ATP = D-fructose 6-phosphate + ADP + H(+) [RHEA:16125]
Step 1 of 4: hexokinase (EC 2.7.1.1); glucokinase (EC 2.7.1.2); mannokinase (EC 2.7.1.7). Genes: GCK (A0A4W6BMP1)
  D-glucose + ATP = D-glucose 6-phosphate + ADP + H(+) [RHEA:17825]
  a D-hexose + ATP = a D-hexose 6-phosphate + ADP + H(+) [RHEA:22740]
  D-fructose + ATP = D-fructose 6-phosphate + ADP + H(+) [RHEA:16125]
  D-mannose + ATP = D-mannose 6-phosphate + ADP + H(+) [RHEA:11028]
Step 2 of 4: glucose-6-phosphate isomerase (EC 5.3.1.9). Genes: GPI (A0A4W6E6J8)
  alpha-D-glucose 6-phosphate = beta-D-fructose 6-phosphate [RHEA:11816]
Step 3 of 4: 6-phosphofructokinase (EC 2.7.1.11). Genes: PFKP (A0A4W6C202), PFKM (A0A4W6CTV5), PFKL (A0A4W6FD58)
  beta-D-fructose 6-phosphate + ATP = beta-D-fructose 1,6-bisphosphate + ADP + H(+) [RHEA:16109]
Step 4 of 4: fructose-bisphosphate aldolase (EC 4.1.2.13). Genes: ALDOB (A0A4W6BZT3), ALDOA (A0A4W6D7P8), ALDOC (A0A4W6D991)
  beta-D-fructose 1,6-bisphosphate = D-glyceraldehyde 3-phosphate + dihydroxyacetone phosphate [RHEA:14729]

Sub-pathway: D-glyceraldehyde 3-phosphate from glycerone phosphate
Step 1 of 1: triose-phosphate isomerase (EC 5.3.1.1); methylglyoxal synthase (EC 4.2.3.3). Genes: TPI1 (A0A4W6CBE6)
  D-glyceraldehyde 3-phosphate = dihydroxyacetone phosphate [RHEA:18585]
  dihydroxyacetone phosphate = methylglyoxal + phosphate [RHEA:17937]

Sub-pathway: pyruvate from D-glyceraldehyde 3-phosphate
Step 1 of 5: glyceraldehyde-3-phosphate dehydrogenase (phosphorylating) (EC 1.2.1.12); glyceraldehyde-3-phosphate dehydrogenase (NAD(P)(+)) (phosphorylating) (EC 1.2.1.59). Genes: GAPDHS (A0A4W6EAT1)
  D-glyceraldehyde 3-phosphate + phosphate + NAD(+) = (2R)-3-phospho-glyceroyl phosphate + NADH + H(+) [RHEA:10300]
Step 1 of 5: glyceraldehyde-3-phosphate dehydrogenase (phosphorylating) (EC 1.2.1.12); glyceraldehyde-3-phosphate dehydrogenase (NAD(P)(+)) (phosphorylating) (EC 1.2.1.59). Genes: GAPDH (A0A4W6DEL3)
  D-glyceraldehyde 3-phosphate + phosphate + NAD(+) = (2R)-3-phospho-glyceroyl phosphate + NADH + H(+) [RHEA:10300]
  S-nitroso-L-cysteinyl-[GAPDH] + L-cysteinyl-[protein] = L-cysteinyl-[GAPDH] + S-nitroso-L-cysteinyl-[protein] [RHEA:66684]
Step 2 of 5: phosphoglycerate kinase (EC 2.7.2.3). Genes: PGK2 (A0A4W6DLL5)
  (2R)-3-phosphoglycerate + ATP = (2R)-3-phospho-glyceroyl phosphate + ADP [RHEA:14801]
Step 4 of 5: phosphopyruvate hydratase (EC 4.2.1.11). Genes: ENO1 (A0A4W6CC90), ENO3 (A0A4W6E2W3)
  (2R)-2-phosphoglycerate = phosphoenolpyruvate + H2O [RHEA:10164]
Step 5 of 5: pyruvate kinase (EC 2.7.1.40). Genes: ENSLCAG00010008229.1 (A0A4W6CXM9), PKM (A0A4W6ELC2), PKLR (A0A4W6FMX0)
  pyruvate + ATP = phosphoenolpyruvate + ADP + H(+) [RHEA:18157]

Not placed at a step:
Other members. Genes: ENO2 (A0A4W6CAN6), eno1b (A0A4W6DA29), ENO4 (A0A4W6E8T4), ENSLCAG00010025280.1 (A0A4W6FUQ6)
